Pentose phosphate pathway in Aquicella siphonis SGT-108

Genome GCF_902459485.1 (Gammaproteobacteria); 3 of 8 orthologous groups present.

- Rpe, Ribulose-5-phosphate 3-epimerase (COG0036; EC 5.1.3.1): AQULUS_RS09665 (WP_148339944.1, 223 aa)
  D-ribulose 5-phosphate = D-xylulose 5-phosphate
- RpiA, Ribose 5-phosphate isomerase A (COG0120; EC 5.3.1.6): AQULUS_RS09680 (WP_148339947.1, 221 aa)
  aldehydo-D-ribose 5-phosphate = D-ribulose 5-phosphate
- TktA, Transketolase (COG0021; EC 2.2.1.1): AQULUS_RS10565 (WP_148340107.1, 682 aa)
  D-sedoheptulose 7-phosphate + D-glyceraldehyde 3-phosphate = aldehydo-D-ribose 5-phosphate + D-xylulose 5-phosphate
Not found in this genome: Zwf (COG0364), Pgl (COG0363), Gnd (COG0362), RpiB (COG0698), TalB (COG0176)
